MapMan bin: Protein modification > glycosylation > O-linked glycosylation > hydroxyproline O-linked glycosylation > hydroxyproline-O-galactosyltransferase (GALT)
Species: Fragaria vesca
Database: MapMan bin assignment (PLAZA 5.0)
Identifier: 18.1.2.1.5
Parent bin: Protein modification > glycosylation > O-linked glycosylation > hydroxyproline O-linked glycosylation

Genes assigned to this bin (3):
- FvH4_3g04990
- FvH4_4g35520
- FvH4_5g15890
